Organism: Corynebacterium flavescens. Proteins placed by automatic annotation (unreviewed entries).

Sub-pathway: L-seryl-tRNA(Sec) from L-serine and tRNA(Sec)
Step 1 of 1: serine--tRNA ligase (EC 6.1.1.11). Genes: serS (CFLV_11955, A0A1L7CPN4)
  tRNA(Sec) + L-serine + ATP = L-seryl-tRNA(Sec) + AMP + diphosphate + H(+) [RHEA:42580]
  tRNA(Ser) + L-serine + ATP = L-seryl-tRNA(Ser) + AMP + diphosphate + H(+) [RHEA:12292]

Pathway: selenocysteinyl-tRNA(Sec) biosynthesis (aminoacyl-trna biosynthesis) in Corynebacterium flavescens.
